One subsystem of EMBL GEMs Thermosulfurimonas dismutans S95, a genome-scale metabolic model of Thermosulfurimonas dismutans S95: 4 reactions and 2 genes.
The model file names no subsystems; reactions are grouped by the subsystem or pathway that their identifiers have in BiGG, VMH, KEGG or MetaCyc, so a group may be only a fragment of its pathway.

- S-Adenosyl-L-homocysteine + H2O <=> Adenosine + L-Homocysteine in the cytosol. Adenosylhomocysteinase (EC 3.3.1.1), encoded by WP_068670361.1.
- 5-Methyltetrahydrofolate + L-Homocysteine => L-Methionine + 5,6,7,8-Tetrahydrofolate in the cytosol. METS (EC 2.1.1.13), no gene assigned.
- ATP + H2O + L-Methionine => S-Adenosyl-L-methionine + Phosphate + Diphosphate in the cytosol. Methionine adenosyltransferase (EC 2.5.1.6), encoded by WP_068670363.1.
- S-Adenosyl-L-methionine + Cytosine <=> S-Adenosyl-L-homocysteine + H+ + 5-Methylcytosine in the cytosol. Cytosine 5 methyltransferase (EC 2.1.1.37), no gene assigned.

Subsystem: Methionine Metabolism